A KEGG organism pathway
Organism: Macaca mulatta (rhesus monkey) (Eukaryotes > Animals > Mammals > Primates)
Projected from a reference pathway through KEGG orthologs, so not all of it need apply to this organism.

Interactions and regulation (reference wiring, genes placed by orthology)
- AMFR activates the complex of UBA52 group (UBA52, RPS27A, UBB, UBC, 708161 [RP-L40e], 704498 [RP-L40e]) + MFN1 group (MFN1, MFN2, RHOT1, RHOT2, FKBP8, TOMM70) by ubiquitination.
- SMURF2/SMURF1 activates the complex of UBA52 group + MFN1 group by ubiquitination.
- TRAF2 activates the complex of UBA52 group + MFN1 group by ubiquitination.
- MARCHF5 activates the complex of UBA52 group + MFN1 group by ubiquitination.
- AMBRA1 activates PINK1 and HUWE1.
- PINK1 activates BCL2L1 by phosphorylation.
- BCL2L1 inhibits PGAM5.
- PGAM5 inhibits FUNDC1 by dephosphorylation.
- FUNDC1 binds GABARAPL2 group (GABARAPL2, GABARAPL1, GABARAP, MAP1LC3C, MAP1LC3B, MAP1LC3A, 702827 [GABARAP], 697790 [MAP1LC]).
- HUWE1 activates the complex of UBA52 group + MFN1 group by ubiquitination.
- The complex of PINK1 + TOMM40/TOMM40L/114675319 [TOM40] + TOMM70 + TOMM20L/TOMM20 + TOMM7 activates SIAH1/694921 [SIAH1], ARIH1 and BECN1/BECN2.
- The complex of PINK1 + TOMM40/TOMM40L/114675319 [TOM40] + TOMM70 + TOMM20L/TOMM20 + TOMM7 activates PRKN by phosphorylation.
- ARIH1 activates the complex of UBA52 group + MFN1 group by ubiquitination.
- SIAH1/694921 [SIAH1] activates the complex of UBA52 group + MFN1 group by ubiquitination.
- PRKN activates the complex of UBA52 group + MFN1 group by ubiquitination.
- PRKN inhibits MFN2.
- MFN2 binds OPA1.
- MUL1 activates the complex of UBA52 group + MFN1 group by ubiquitination.
- TBK1 activates SQSTM1, CALCOCO2 and OPTN by phosphorylation.
- CALCOCO2 binds GABARAPL2 group.
- SQSTM1 binds GABARAPL2 group.
- OPTN binds GABARAPL2 group.
- USP8 activates PRKN.
- USP15 inhibits MFN1 group.
- MFN1 group binds TAX1BP1, SQSTM1, CALCOCO2, OPTN and NBR1.
- TAX1BP1 binds GABARAPL2 group.
- NBR1 binds GABARAPL2 group.
- USP30 inhibits MFN1 group.
- CSNK2A1/CSNK2A2/CSNK2B inhibits FUNDC1 by phosphorylation.
- SRC inhibits FUNDC1 by phosphorylation.
- ULK1 activates FUNDC1, BNIP3/114674310 [BNIP3] and BNIP3L by phosphorylation.
- BNIP3L binds GABARAPL2 group.
- BNIP3/114674310 [BNIP3] binds GABARAPL2 group.
- EIF2AK3 phosphorylates EIF2S1.
- EIF2S1 activates ATF4.
- ATF4 induces expression of PRKN.
- HRAS group (HRAS, KRAS, NRAS, MRAS, RRAS, RRAS2) indirectly activates HIF1A.
- HIF1A induces expression of BNIP3/114674310 [BNIP3] and BNIP3L.
- MAPK10/MAPK8/MAPK9 activates JUN by phosphorylation.
- E2F1 induces expression of BNIP3/114674310 [BNIP3].
- RELA represses expression of BNIP3/114674310 [BNIP3].
- BCL2L13 binds GABARAPL2 group.
- FKBP8 binds GABARAPL2 group.
- MUL1 binds GABARAPL2 group.
- SAMM50 binds GABARAPL2 group.
- PHB2 binds GABARAPL2 group.
- NLRX1 binds GABARAPL2 group.
- MTX3 group (MTX3, MTX2, 717595 [MTX], 114677344 [MTX]) binds GABARAPL2 group.
- FOXO3 activates CITED2.
- CITED2 represses expression of BNIP3L.
- SP1 induces expression of BNIP3L.
- TP53 induces expression of BNIP3L.
- RABGEF1 activates RAB5A/RAB5B/RAB5C.
- The complex of MON1A/MON1B + CCZ1/106995287 [CCZ1] activates RAB7A/RAB7B.
- PRKN indirectly activates MITF, TFEB and TFE3.
- FIS1 activates TBC1D15/TBC1D17.
- TBC1D15/TBC1D17 activates RAB7A/RAB7B.

Genes
- AMBRA1 (714434): activating molecule in BECN1-regulated autophagy protein 1 isoform X1 [K17985]
- PINK1 (706037): serine/threonine-protein kinase PINK1, mitochondrial isoform X1 [K05688; EC 2.7.11.1]
- TOMM7 (705701): mitochondrial import receptor subunit TOM7 homolog [K17771]
- TOMM40 (713297): mitochondrial import receptor subunit TOM40 homolog [K11518]
- TOMM40L (100426891): mitochondrial import receptor subunit TOM40B [K11518]
- 114675319: mitochondrial import receptor subunit TOM40B isoform X1 [K11518]
- TOMM20L (700628): TOMM20-like protein 1 isoform X2 [K17770]
- TOMM20 (712039): mitochondrial import receptor subunit TOM20 homolog [K17770]
- TOMM70 (700347): mitochondrial import receptor subunit TOM70 [K17768]
- PRKN (710899): E3 ubiquitin-protein ligase parkin isoform X1 [K04556; EC 2.3.2.31]
- MARCHF5 (698517): E3 ubiquitin-protein ligase MARCH5 [K10660; EC 2.3.2.27]
- TRAF2 (708391): TNF receptor-associated factor 2 [K03173; EC 2.3.2.27]
- SMURF2 (717902): E3 ubiquitin-protein ligase SMURF2 isoform X1 [K04678; EC 2.3.2.26]
- SMURF1 (718616): E3 ubiquitin-protein ligase SMURF1 [K04678; EC 2.3.2.26]
- AMFR (699972): E3 ubiquitin-protein ligase AMFR isoform X2 [K10636; EC 2.3.2.36]
- MUL1 (705429): mitochondrial ubiquitin ligase activator of NFKB 1 [K15688; EC 2.3.2.27]
- HUWE1 (700136): E3 ubiquitin-protein ligase HUWE1 [K10592; EC 2.3.2.26]
- SIAH1 (716629): E3 ubiquitin-protein ligase SIAH1 [K04506; EC 2.3.2.27]
- 694921: E3 ubiquitin-protein ligase SIAH1 [K04506; EC 2.3.2.27]
- ARIH1 (702912): E3 ubiquitin-protein ligase ARIH1 isoform X1 [K11968; EC 2.3.2.31]
- MFN1 (709570): mitofusin-1 [K21356; EC 3.6.5.-]
- MFN2 (100427191): mitofusin-2 isoform X1 [K06030; EC 3.6.5.-]
- RHOT1 (717901): mitochondrial Rho GTPase 1 isoform X1 [K07870; EC 3.6.5.-]
- RHOT2 (722352): mitochondrial Rho GTPase 2 isoform X3 [K07871; EC 3.6.5.-]
- UBA52 (720243): ubiquitin-60S ribosomal protein L40 [K02927]
- 708161: ubiquitin-like isoform X2 [K02927]
- 704498: ubiquitin [K02927]
- RPS27A (718909): 40S ribosomal protein S27a [K02977]
- RPS27A (106992282): ubiquitin-40S ribosomal protein S27a [K02977]
- UBB (696110): polyubiquitin-B [K08770]
- UBC (712934): LOW QUALITY PROTEIN: polyubiquitin-C [K08770]
- TAX1BP1 (698103): tax1-binding protein 1 [K21347]
- SQSTM1 (705481): sequestosome-1 [K14381]
- CALCOCO2 (697836): calcium-binding and coiled-coil domain-containing protein 2 isoform X1 [K21348]
- OPTN (574252): optineurin [K19946]
- NBR1 (708558): next to BRCA1 gene 1 protein isoform X1 [K17987]
- TBK1 (717427): serine/threonine-protein kinase TBK1 [K05410; EC 2.7.11.10]
- 702827: GABA(A) receptor-associated protein [K08341]
- GABARAPL2 (714413): gamma-aminobutyric acid receptor-associated protein-like 2 [K08341]
- GABARAPL1 (717640): gamma-aminobutyric acid receptor-associated protein-like 1 [K08341]
- GABARAP (714597): gamma-aminobutyric acid receptor-associated protein [K08341]
- MAP1LC3C (706487): microtubule-associated proteins 1A/1B light chain 3C [K10435]
- MAP1LC3B (695419): microtubule-associated proteins 1A/1B light chain 3B [K10435]
- MAP1LC3A (707439): microtubule-associated proteins 1A/1B light chain 3A [K10435]
- 697790: microtubule-associated proteins 1A/1B light chain 3B [K10435]
- BECN1 (711649): Beclin-1 [K08334]
- BECN2 (715431): beclin-2 [K08334]
- USP8 (715523): ubiquitin carboxyl-terminal hydrolase 8 [K11839; EC 3.4.19.12]
- USP15 (716793): ubiquitin carboxyl-terminal hydrolase 15 [K21343; EC 3.4.19.12]
- USP30 (706607): ubiquitin carboxyl-terminal hydrolase 30 [K11851; EC 3.4.19.12]
- BCL2L1 (713035): bcl-2-like protein 1 [K04570]
- PGAM5 (693782): serine/threonine-protein phosphatase PGAM5, mitochondrial isoform X1 [K15637; EC 3.1.3.16]
- CSNK2A1 (714841): casein kinase II subunit alpha [K03097; EC 2.7.11.1]
- CSNK2A2 (712455): casein kinase II subunit alpha' isoform X1 [K03097; EC 2.7.11.1]
- CSNK2B (715807): casein kinase II subunit beta [K03115]
- SRC (701057): proto-oncogene tyrosine-protein kinase Src [K05704; EC 2.7.10.2]
- ULK1 (709746): serine/threonine-protein kinase ULK1 isoform X1 [K21357; EC 2.7.11.1]
- FUNDC1 (709370): FUN14 domain-containing protein 1 [K17986]
- BNIP3 (100426120): LOW QUALITY PROTEIN: BCL2/adenovirus E1B 19 kDa protein-interacting protein 3 [K15464]
- 114674310: BCL2/adenovirus E1B 19 kDa protein-interacting protein 3 [K15464]
- BNIP3L (641440): BCL2/adenovirus E1B 19 kDa protein-interacting protein 3-like [K15465]
- BCL2L13 (709825): bcl-2-like protein 13 isoform X4 [K15485]
- FKBP8 (720232): peptidyl-prolyl cis-trans isomerase FKBP8 [K09574; EC 5.2.1.8]
- SAMM50 (715675): sorting and assembly machinery component 50 homolog [K07277]
- PHB2 (714693): prohibitin-2 [K17081]
- NLRX1 (703981): NLR family member X1 isoform X1 [K12653]
- MTX3 (714732): metaxin-3 isoform X1 [K17776]
- 717595: LOW QUALITY PROTEIN: metaxin-1 [K17776]
- MTX2 (701294): metaxin-2 [K17776]
- 114677344: metaxin-1-like [K17776]
- EIF2AK3 (699575): eukaryotic translation initiation factor 2-alpha kinase 3 isoform X1 [K08860; EC 2.7.11.1]
- EIF2S1 (710150): eukaryotic translation initiation factor 2 subunit 1 [K03237]
- ATF4 (703965): cyclic AMP-dependent transcription factor ATF-4 [K04374]
- MAPK10 (699736): mitogen-activated protein kinase 10 isoform 1 [K04440; EC 2.7.11.24]
- MAPK8 (711115): mitogen-activated protein kinase 8 isoform X1 [K04440; EC 2.7.11.24]
- MAPK9 (715782): mitogen-activated protein kinase 9 isoform X2 [K04440; EC 2.7.11.24]
- JUN (716452): transcription factor AP-1 [K04448]
- RELA (715919): transcription factor p65 isoform X1 [K04735]
- HRAS (698830): GTPase HRas [K02833]
- KRAS (707977): GTPase KRas [K07827]
- NRAS (709089): GTPase NRas [K07828]
- MRAS (716352): ras-related protein M-Ras [K07831]
- RRAS (718939): ras-related protein R-Ras [K07829]
- RRAS2 (699700): ras-related protein R-Ras2 [K07830]
- E2F1 (714126): transcription factor E2F1 [K17454]
- HIF1A (704678): hypoxia-inducible factor 1-alpha isoform X4 [K08268]
- SP1 (702710): transcription factor Sp1 [K04684]
- TP53 (716170): cellular tumor antigen p53 [K04451]
- FOXO3 (700731): forkhead box protein O3 [K09408]
- CITED2 (707729): cbp/p300-interacting transactivator 2 [K21361]
- MITF (695537): microphthalmia-associated transcription factor [K09455]
- TFEB (694214): transcription factor EB [K15590]
- TFE3 (712161): transcription factor E3 [K09105]
- RABGEF1 (695887): rab5 GDP/GTP exchange factor isoform X1 [K20131]
- RAB5A (697712): ras-related protein Rab-5A [K07887]
- RAB5B (708347): ras-related protein Rab-5B [K07888]
- RAB5C (709308): ras-related protein Rab-5C [K07889]
- MON1A (704497): vacuolar fusion protein MON1 homolog A isoform X2 [K20195]
- MON1B (715104): vacuolar fusion protein MON1 homolog B isoform X2 [K20195]
- 106995287: vacuolar fusion protein CCZ1 homolog B-like [K27045]
- CCZ1 (718128): vacuolar fusion protein CCZ1 homolog isoform X1 [K27045]
- RAB7A (707280): ras-related protein Rab-7a [K07897; EC 3.6.5.2]
- RAB7B (697383): ras-related protein Rab-7b [K07898]
- TBC1D15 (718743): TBC1 domain family member 15 isoform X1 [K20168]
- TBC1D17 (719093): TBC1 domain family member 17 [K19945]
- FIS1 (714444): mitochondrial fission 1 protein [K17969]
- ATG9A (702263): autophagy-related protein 9A [K17907]
- ATG9B (714284): autophagy-related protein 9B [K17907]
- OPA1 (698540): dynamin-like 120 kDa protein, mitochondrial isoform X2 [K17079; EC 3.6.5.5]
- VCP (698707): transitional endoplasmic reticulum ATPase isoform X1 [K13525]

Compounds on the reference map, across all species
GDP; GTP

This pathway is Mitophagy - animal - Macaca mulatta (rhesus monkey).
KEGG pathway mcc04137
Class: Cellular Processes > Transport and catabolism

Mitochondria act as the energy powerhouse of the cell, and are essential for eukaryotic cells to grow and function normally. However, deleterious byproducts of oxidative phosphorylation process called reactive oxidative species (ROS) lead to mitochondrial dysfunction. If the damage is too excessive to be repaired, such mitochondria are selectively recognized and targeted for degradation by a specific mode of autophagy, termed mitophagy. The loss of the mitochondrial membrane potential can induce mitophagy, involving the kinase PINK1 and the E3 ligase Parkin. PINK1 serves as the sensor for the mitochondrial depolarization and recruits Parkin, followed by ubiquitin-dependent recruitment of mitophagy receptors. There are also several PINK1/Parkin-independent mitophagy pathways, in which a group of LIR-containing receptors are required in response to different stimuli. Mitophagy contributes to the maintenance of a healthy mitochondrial network and the prevention of programmed cell death.

Related pathways
- Autophagy - animal; Apoptosis

References
- Pickrell AM and Youle RJ. The roles of PINK1, parkin, and mitochondrial fidelity in Parkinson's disease. Neuron 85:257-73 (2015) doi:10.1016/j.neuron.2014.12.007
- Durcan TM and Fon EA. The three 'P's of mitophagy: PARKIN, PINK1, and post-translational modifications. Genes Dev 29:989-99 (2015) doi:10.1101/gad.262758.115
- Shirihai OS et al. How mitochondrial dynamism orchestrates mitophagy. Circ Res 116:1835-49 (2015) doi:10.1161/CIRCRESAHA.116.306374
- Hamacher-Brady A and Brady NR. Mitophagy programs: mechanisms and physiological implications of mitochondrial targeting by autophagy. Cell Mol Life Sci 73:775-95 (2016) doi:10.1007/s00018-015-2087-8
- Yamano K et al. The ubiquitin signal and autophagy: an orchestrated dance leading to mitochondrial degradation. EMBO Rep 17:300-16 (2016) doi:10.15252/embr.201541486
- Yamaguchi O et al. Receptor-mediated mitophagy. J Mol Cell Cardiol 95:50-6 (2016) doi:10.1016/j.yjmcc.2016.03.010
- Roberts RF et al. Defending the mitochondria: The pathways of mitophagy and mitochondrial-derived vesicles. Int J Biochem Cell Biol 79:427-436 (2016) doi:10.1016/j.biocel.2016.07.020
- Arena G and Valente EM. PINK1 in the limelight: multiple functions of an eclectic protein in human health and disease. J Pathol 241:251-263 (2017) doi:10.1002/path.4815
